1,6-anhydro-N-acetylmuramate degradation in Acinetobacter rongchengensis

Class: Amino-sugar metabolism. Proteins placed by automatic annotation (unreviewed entries).

Member: anhydro-N-acetylmuramic acid kinase (EC 2.7.1.170). Genes: anmK (D7V20_14875, A0A3A8EQK3)
  1,6-anhydro-N-acetyl-beta-muramate + ATP + H2O = N-acetyl-D-muramate 6-phosphate + ADP + H(+) [RHEA:24952]
